Oxidative phosphorylation in Planktothrix serta PCC 8927

Class: Energy metabolism. Proteins placed by automatic annotation (unreviewed entries).

Member: cytochrome-c oxidase (EC 7.1.1.9). Genes: ctaD (PL8927_720277, A0A7Z9BYH8)
  4 Fe(II)-[cytochrome c] + O2 + 8 H(+)(in) = 4 Fe(III)-[cytochrome c] + 2 H2O + 4 H(+)(out) [RHEA:11436]
